partial TCA cycle (obligate autotrophs) in Scytosiphon promiscuus
Subsystem of fwgem Scytosiphon promiscuus MALE, a genome-scale metabolic model of Scytosiphon promiscuus. It holds 5 reactions and 17 genes.

1. (S)-Malate hydro-lyase (FUMHYDR-RXN)
   (S)-malate ⇌ fumarate + H2O  (cytosol)
   Genes: (S_promiscuus_M_contig38_11667_1) or (S_promiscuus_M_contig25_7279_1) or (S_promiscuus_M_contig49_14146_1) or (S_promiscuus_M_contig3_9475_1) or (S_promiscuus_M_contig25_7280_1) or (S_promiscuus_M_contig107_1333_1) or (S_promiscuus_M_contig25_7277_1) or (S_promiscuus_M_contig107_1329_1) or (S_promiscuus_M_contig25_7276_1)

2. RXN-14971
   an electron-transfer quinone + succinate ⇌ an electron-transfer quinol + fumarate  (cytosol)
   Genes: (S_promiscuus_M_contig20_5968_1) or (S_promiscuus_M_contig60_16627_1) or (S_promiscuus_M_contig26_7677_1) or (S_promiscuus_M_contig19_4366_1)

3. IDH (ambiguous) (ISOCITDEH-RXN)
   D-threo-isocitrate + NADP+ ⇌ 2-oxoglutarate + CO2 + NADPH  (cytosol)
   Genes: S_promiscuus_M_contig10_1212_1

4. PEP carboxylase (PEPCARBOX-RXN)
   phosphoenolpyruvate + hydrogencarbonate → phosphate + oxaloacetate  (cytosol)
   Genes: (S_promiscuus_M_contig48_14078_1) or (S_promiscuus_M_contig7_17017_1)

5. Citrate oxaloacetate-lyase ((pro-3S)-CH2COO- -> acetyl-CoA) (CITSYN-RXN)
   acetyl-CoA + H2O + oxaloacetate → citrate + CoA + H+  (cytosol)
   Genes: S_promiscuus_M_contig2_5413_1